Sulfate assimilation in Serilophus lunatus

Class: Sulfur metabolism. Proteins placed by automatic annotation (unreviewed entries).

Other members. Genes: Papss2 (SERLUN_R13066, A0A7L1D7U3), Papss1 (SERLUN_R07798, A0A7L1DAV5)
